Malonyl-CoA biosynthesis in Cephalotus follicularis

Class: Lipid metabolism. Proteins placed by automatic annotation (unreviewed entries).

Sub-pathway: malonyl-CoA from acetyl-CoA
Step 1 of 1: biotin carboxylase (EC 6.3.4.14). Genes: CFOL_v3_03280 (A0A1Q3AVL0)
  N(6)-biotinyl-L-lysyl-[protein] + hydrogencarbonate + ATP = N(6)-carboxybiotinyl-L-lysyl-[protein] + ADP + phosphate + H(+) [RHEA:13501]
Step 1 of 1: biotin carboxylase (EC 6.3.4.14); acetyl-CoA carboxylase (EC 6.4.1.2). Genes: CFOL_v3_02814 (A0A1Q3AUQ5)
  N(6)-biotinyl-L-lysyl-[protein] + hydrogencarbonate + ATP = N(6)-carboxybiotinyl-L-lysyl-[protein] + ADP + phosphate + H(+) [RHEA:13501]
  hydrogencarbonate + acetyl-CoA + ATP = malonyl-CoA + ADP + phosphate + H(+) [RHEA:11308]
Step 1 of 1: acetyl-CoA carboxytransferase (EC 2.1.3.15). Genes: CFOL_v3_12042 (A0A1Q3BKW1), CFOL_v3_19939 (A0A1Q3C866), accD (A0A4Y5QK80)
  N(6)-carboxybiotinyl-L-lysyl-[protein] + acetyl-CoA = N(6)-biotinyl-L-lysyl-[protein] + malonyl-CoA [RHEA:54728]
